Organism: Prasinoderma coloniale
Source: MapMan bin assignment (PLAZA 5.0)

Genes assigned to this bin (1):
- PRCOL_00004465

MapMan bin: Protein biosynthesis > organelle machinery > translation termination > peptide chain release factor (PrfB)
Identifier: 17.7.5.2
Parent bin: Protein biosynthesis > organelle machinery > translation termination
